Phosphatidylethanolamine biosynthesis in Actinomadura macrotermitis

Class: Phospholipid metabolism. Proteins placed by automatic annotation (unreviewed entries).

Other members. Genes: hldE_1 (ACRB68_20430, A0A7K0BSI3)
